Organism: Helianthus annuus
Source: MapMan bin assignment (PLAZA 5.0)

Methyl-tetrahydrofolate-dependent synthase (3):
HanXRQChr13g0398861, HanXRQChr14g0453101, HanXRQChr07g0197131

MapMan bin: Amino acid metabolism > biosynthesis > aspartate family > aspartate-derived amino acids > methionine > L-homocysteine S-methyltransferase activities
Identifier: 4.1.2.2.6.2
Parent bin: Amino acid metabolism > biosynthesis > aspartate family > aspartate-derived amino acids > methionine
Child terms with annotated genes: Amino acid metabolism > biosynthesis > aspartate family > aspartate-derived amino acids > methionine > L-homocysteine S-methyltransferase activities > methyl-tetrahydrofolate-dependent methionine synthase (3)
